L-methionine biosynthesis via de novo pathway in Megasphaera stantonii

Class: Amino-acid biosynthesis. Proteins placed by automatic annotation (unreviewed entries).

Sub-pathway: L-homoserine from L-aspartate
Step 1 of 3: aspartate kinase (EC 2.7.2.4). Genes: DKB62_12200 (A0A346B2B7)
  L-aspartate + ATP = 4-phospho-L-aspartate + ADP [RHEA:23776]
Step 2 of 3: aspartate-semialdehyde dehydrogenase (EC 1.2.1.11). Genes: asd (DKB62_10240, A0A346B1B9)
  L-aspartate 4-semialdehyde + phosphate + NADP(+) = 4-phospho-L-aspartate + NADPH + H(+) [RHEA:24284]
Step 3 of 3: homoserine dehydrogenase (EC 1.1.1.3). Genes: DKB62_08945 (A0A346B0N7)
  L-homoserine + NADP(+) = L-aspartate 4-semialdehyde + NADPH + H(+) [RHEA:15761]

Sub-pathway: L-methionine from L-homocysteine (MetH route)
Step 1 of 1: methionine synthase (EC 2.1.1.13). Genes: DKB62_00195 (A0A346AW66)
  (6S)-5-methyl-5,6,7,8-tetrahydrofolate + L-homocysteine = (6S)-5,6,7,8-tetrahydrofolate + L-methionine [RHEA:11172]

Sub-pathway: O-acetyl-L-homoserine from L-homoserine
Step 1 of 1: homoserine O-acetyltransferase (EC 2.3.1.31). Genes: metAA (DKB62_03090, A0A346AXP6)
  L-homoserine + acetyl-CoA = O-acetyl-L-homoserine + CoA [RHEA:13701]
